Organism: Candidatus Pseudothioglobus singularis PS1. Proteins placed by automatic annotation (unreviewed entries).

Sub-pathway: S-adenosyl-L-methionine from L-methionine
Step 1 of 1: methionine adenosyltransferase (EC 2.5.1.6). Genes: metK (W908_02675, A0A0M4L4W1)
  L-methionine + ATP + H2O = S-adenosyl-L-methionine + phosphate + diphosphate [RHEA:21080]

Pathway: S-adenosyl-L-methionine biosynthesis (amino-acid biosynthesis) in Candidatus Pseudothioglobus singularis PS1.
